Oxidative phosphorylation - Candidatus Pelagisphaera phototrophica
KEGG pathway ppht00190
Organism: Candidatus Pelagisphaera phototrophica (Prokaryotes > Bacteria > Verrucomicrobiota > Pelagisphaera)
Projected from a reference pathway through KEGG orthologs, so not all of it need apply to this organism.
Class: Metabolism > Energy metabolism

## Reactions
Ubiquinone + NADH + H+ => Ubiquinol + NAD+. Ubiquinone + NADH + H+ + 4 H+ <=> Ubiquinol + NAD+ + 4 H+ (R11945, EC 7.1.1.2). Catalysed by NADH-quinone oxidoreductase subunit B: nuoB (GA004_02250).

## Other genes on the map
GA004_10445: NADH-quinone oxidoreductase subunit
GA004_02255: NADH-quinone oxidoreductase subunit

## Modules complete in this genome
Cytochrome c oxidase, prokaryotes (M00155)
